Polypeptide chain elongation in Cellulomonas composti

Class: Protein biosynthesis. Proteins placed by automatic annotation (unreviewed entries).

Other members. Genes: efp (CCO02nite_01510, A0A511J712)
